# Biotin metabolism - Brevundimonas albigilva
KEGG pathway balb00780
Organism: Brevundimonas albigilva (Prokaryotes > Bacteria > Alphaproteobacteria > Brevundimonas)
Projected from a reference pathway through KEGG orthologs, so not all of it need apply to this organism.
Class: Metabolism > Metabolism of cofactors and vitamins

Pimeloyl-ACP biosynthesis, BioC-BioH pathway, malonyl-ACP => pimeloyl-ACP (module M00572, partly present):
Step 1: Malonyl-[acyl-carrier protein] => Malonyl-[acp] methyl ester. Reaction R09543. No gene is listed for this step.
Step 2: Malonyl-[acp] methyl ester => 3-Ketoglutaryl-[acp] methyl ester. Malonyl-[acp] methyl ester + Malonyl-[acyl-carrier protein] <=> 3-Ketoglutaryl-[acp] methyl ester + CO2 + Acyl-carrier protein (R10115, EC 2.3.1.179, 2.3.1.41). Catalysed by 3-oxoacyl-[acyl-carrier-protein] synthase I: fabB (M8231_00750); 3-oxoacyl-[acyl-carrier-protein] synthase II: fabF (M8231_11170).
Step 3: 3-Ketoglutaryl-[acp] methyl ester => 3-Hydroxyglutaryl-[acp] methyl ester. 3-Ketoglutaryl-[acp] methyl ester + NADPH + H+ <=> 3-Hydroxyglutaryl-[acp] methyl ester + NADP+ (R10116, EC 1.1.1.100). Catalysed by 3-oxoacyl-[acyl-carrier protein] reductase: M8231_00940, M8231_03640, M8231_10175, fabG (M8231_11180).
Step 4: 3-Hydroxyglutaryl-[acp] methyl ester => Enoylglutaryl-[acp] methyl ester. 3-Hydroxyglutaryl-[acp] methyl ester <=> Enoylglutaryl-[acp] methyl ester + H2O (R10117, EC 4.2.1.59). Catalysed by 3-hydroxyacyl-[acyl-carrier-protein] dehydratase: fabZ (M8231_07015).
Step 5: Enoylglutaryl-[acp] methyl ester => Glutaryl-[acp] methyl ester. Enoylglutaryl-[acp] methyl ester + NADPH + H+ <=> Glutaryl-[acp] methyl ester + NADP+ (R10118, EC 1.3.1.10). Catalysed by enoyl-[acyl-carrier protein] reductase I: M8231_15925.
Step 6: Glutaryl-[acp] methyl ester => 3-Ketopimeloyl-[acp] methyl ester. Glutaryl-[acp] methyl ester + Malonyl-[acyl-carrier protein] <=> 3-Ketopimeloyl-[acp] methyl ester + CO2 + Acyl-carrier protein (R10119, EC 2.3.1.179, 2.3.1.41). Catalysed by 3-oxoacyl-[acyl-carrier-protein] synthase I: fabB; 3-oxoacyl-[acyl-carrier-protein] synthase II: fabF.
Step 7: 3-Ketopimeloyl-[acp] methyl ester => 3-Hydroxypimeloyl-[acp] methyl ester. 3-Ketopimeloyl-[acp] methyl ester + NADPH + H+ <=> 3-Hydroxypimeloyl-[acp] methyl ester + NADP+ (R10120, EC 1.1.1.100). Catalysed by 3-oxoacyl-[acyl-carrier protein] reductase: M8231_00940, M8231_03640, M8231_10175, fabG.
Step 8: 3-Hydroxypimeloyl-[acp] methyl ester => Enoylpimeloyl-[acp] methyl ester. 3-Hydroxypimeloyl-[acp] methyl ester <=> Enoylpimeloyl-[acp] methyl ester + H2O (R10121, EC 4.2.1.59). Catalysed by 3-hydroxyacyl-[acyl-carrier-protein] dehydratase: fabZ.
Step 9: Enoylpimeloyl-[acp] methyl ester => Pimeloyl-[acyl-carrier protein] methyl ester. Enoylpimeloyl-[acp] methyl ester + NADPH + H+ <=> Pimeloyl-[acyl-carrier protein] methyl ester + NADP+ (R10122, EC 1.3.1.10). Catalysed by enoyl-[acyl-carrier protein] reductase I: M8231_15925.
Step 10: Pimeloyl-[acyl-carrier protein] methyl ester => Pimeloyl-[acyl-carrier protein]. Reaction R09725. No gene is listed for this step.

Further reactions:
Biotin => Biotinyl-5'-AMP. ATP + Biotin <=> Diphosphate + Biotinyl-5'-AMP (R01074, EC 6.3.4.15). Catalysed by BirA family transcriptional regulator, biotin operon repressor / biotin---[acetyl-CoA-carboxylase] ligase: M8231_06895.
Biotinyl-5'-AMP => Holo-[carboxylase]. Biotinyl-5'-AMP + Apo-[carboxylase] <=> AMP + Holo-[carboxylase] (R05145, EC 6.3.4.15). Catalysed by BirA family transcriptional regulator, biotin operon repressor / biotin---[acetyl-CoA-carboxylase] ligase: M8231_06895.
